Non-phosphorylated Entner-Doudoroff pathway in Barrientosiimonas endolithica NBRC 110608

Genome GCF_030296655.1 (Actinomycetota); 8 of 11 orthologous groups present.

- Gdh, Glucose 1-dehydrogenase (COG1063; EC 1.1.1.47): QUE40_RS07345 (WP_289232753.1, 349 aa), QUE40_RS08295 (WP_289232852.1, 347 aa), QUE40_RS10535 (WP_142005600.1, 404 aa), QUE40_RS13370 (WP_142006189.1, 394 aa)
  (1) D-glucose + NADP(+) = D-glucono-1,5-lactone + NADPH + H(+). (2) D-glucose + NAD(+) = D-glucono-1,5-lactone + NADH + H(+)
- Gld, Glucose 1-dehydrogenase (COG2303; EC 1.1.5.9): QUE40_RS10095 (WP_289230868.1, 527 aa), QUE40_RS13475 (WP_289231304.1, 568 aa), QUE40_RS14525 (WP_289233093.1, 79 aa), QUE40_RS14560 (WP_289231399.1, 73 aa)
  a quinone + D-glucose = D-glucono-1,5-lactone + a quinol
- GntK, Gluconate kinase (COG3265; EC 2.7.1.12): QUE40_RS01680 (WP_142004137.1, 174 aa)
  D-gluconate + ATP = 6-phospho-D-gluconate + ADP + H(+)
- Gad, Gluconate dehydratase (COG4948; EC 4.2.1.39): QUE40_RS17865 (WP_289231832.1, 367 aa)
  D-gluconate = 2-dehydro-3-deoxy-D-gluconate + H2O
- CutA, Glyceraldehyde dehydrogenase large chain (COG1529; EC 1.2.99.8): QUE40_RS11850 (WP_289231085.1, 889 aa)
  D-glyceraldehyde + A + H2O = (R)-glycerate + AH2 + H(+)
- CutB, Glyceraldehyde dehydrogenase medium chain (COG1319; EC 1.2.99.8): QUE40_RS11855 (WP_289231086.1, 285 aa)
  D-glyceraldehyde + A + H2O = (R)-glycerate + AH2 + H(+)
- CutC, Glyceraldehyde dehydrogenase small chain (COG2080; EC 1.2.99.8): QUE40_RS04435 (WP_289232428.1, 179 aa), QUE40_RS11845 (WP_289231084.1, 161 aa)
  D-glyceraldehyde + A + H2O = (R)-glycerate + AH2 + H(+)
- GarK, Glycerate 2-kinase (COG1929; EC 2.7.1.165): QUE40_RS01645 (WP_289232132.1, 402 aa), QUE40_RS06665 (WP_289232674.1, 362 aa)
  (R)-glycerate + ATP = (2R)-2-phosphoglycerate + ADP + H(+)
Not found in this genome: Gnl (COG3386), GntF (COG1070), GckA (COG2379)
